Organism: Solanum tuberosum
Source: MapMan bin assignment (PLAZA 5.0)

Genes assigned to this bin (2):
- LOC102600587 (protein IQ-DOMAIN 14)
- LOC102592325 (protein IQ-DOMAIN 14-like)

MapMan bin: Cytoskeleton organisation > cytoskeleton-plasma membrane-cell wall interface > microtubule - plasma membrane linkage regulator (IQD13)
Identifier: 20.6.2
Parent bin: Cytoskeleton organisation > cytoskeleton-plasma membrane-cell wall interface
